Pathway: Carbapenem biosynthesis - Clostridium novyi
KEGG pathway cno00332
Organism: Clostridium novyi (Prokaryotes > Bacteria > Clostridia > Clostridium)
The steps and any description are KEGG's general ones. This genome's genes are matched to them by orthology.
Class: Metabolism > Biosynthesis of other secondary metabolites

Reactions:
* L-Glutamate => L-Glutamyl 5-phosphate. ATP + L-Glutamate <=> ADP + L-Glutamyl 5-phosphate (R00239, EC 2.7.2.11). Catalysed by glutamate 5-kinase: proB (NT01CX_0902).
* L-Glutamyl 5-phosphate => L-Glutamate 5-semialdehyde. L-Glutamate 5-semialdehyde + Orthophosphate + NADP+ <=> L-Glutamyl 5-phosphate + NADPH + H+ (R03313, EC 1.2.1.41). Catalysed by glutamate-5-semialdehyde dehydrogenase: proA (NT01CX_0901).
